3,4-dihydroxybenzoate biosynthesis in Corynebacterium gallinarum

Class: Aromatic compound metabolism. Proteins placed by automatic annotation (unreviewed entries).

Sub-pathway: 3,4-dihydroxybenzoate from 3-dehydroquinate
Step 2 of 2: 3-dehydroshikimate dehydratase (EC 4.2.1.118). Genes: H9627_04430 (A0A8I0LF80)
  3-dehydroshikimate = 3,4-dihydroxybenzoate + H2O [RHEA:24848]
